pyrimidine deoxyribonucleotides dephosphorylation

Organism: Zea mays CML333
Source: MaizeGDB_E2P2_CML333 E2P2 pathway table (computationally predicted pathway/genome database)

Identifier: PWY-7206
Pathway class: Metabolic Clusters; Pyrimidine Deoxyribonucleoside Degradation
Evidence in the reference record: experimental

Reaction steps:
1. 5-hydroxy-CTP + H2O => 5-hydroxy-CMP + diphosphate + H+ (EC 3.6.1; RXN-14188)
   no enzyme is linked to this step in the database
2. dUTP + H2O => H+ + dUMP + diphosphate (EC 3.6.1.23, 3.6.1.9; DUTP-PYROP-RXN)
   enzyme: dUTP diphosphatase, encoded by Zm00026ab052480
3. dCTP + H2O => H+ + dCMP + diphosphate (EC 3.6.1.9, 3.6.1.12, 3.6.1.65; DCTP-PYROPHOSPHATASE-RXN)
   enzyme: nucleotide diphosphatase, encoded by Zm00026ab029320, Zm00026ab036370, Zm00026ab046790, Zm00026ab068300, Zm00026ab086320, Zm00026ab101990, Zm00026ab105010, Zm00026ab120700, Zm00026ab126120, Zm00026ab170490, Zm00026ab179290, Zm00026ab181920, Zm00026ab269390, Zm00026ab300780, Zm00026ab300790, Zm00026ab301810, Zm00026ab363560, Zm00026ab372090, Zm00026ab372100, Zm00026ab398760, Zm00026ab400980, Zm00026ab400990, Zm00026ab428440

Genes (24): Zm00026ab052480, Zm00026ab029320, Zm00026ab036370, Zm00026ab046790, Zm00026ab068300, Zm00026ab086320, Zm00026ab101990, Zm00026ab105010, Zm00026ab120700, Zm00026ab126120, Zm00026ab170490, Zm00026ab179290, Zm00026ab181920, Zm00026ab269390, Zm00026ab300780, Zm00026ab300790, Zm00026ab301810, Zm00026ab363560, Zm00026ab372090, Zm00026ab372100, Zm00026ab398760, Zm00026ab400980, Zm00026ab400990, Zm00026ab428440
